Transport in Thauera aminoaromatica S2
Subsystem of EMBL GEMs Thauera aminoaromatica S2, a genome-scale metabolic model of Thauera aminoaromatica S2. It holds 46 reactions and 56 genes.
The model file names no subsystems; reactions are grouped by the subsystem or pathway that their identifiers have in BiGG, VMH, KEGG or MetaCyc, so a group may be only a fragment of its pathway.

1. 2 Phosphoglycolate transport inout via proton symport (2PGLYCt6)
   H+ [extracellular space] + 2-Phosphoglycolate [extracellular space] <=> 2-Phosphoglycolate [cytosol] + H+ [cytosol]

2. L-alanine transport via ABC system (ALAabc)
   ATP [cytosol] + H2O [cytosol] + L-Alanine [extracellular space] => ADP [cytosol] + L-Alanine [cytosol] + H+ [cytosol] + Phosphate [cytosol]
   Genes: (WP_004266037.1 and WP_004306166.1 and WP_004306168.1 and WP_004306171.1 and WP_004310392.1) or (WP_004306170.1 and WP_004321579.1 and WP_004321581.1 and WP_004321584.1 and WP_012584530.1)

3. Butanesulfonate transport via ABC system (BUTSabc)
   ATP [cytosol] + H2O [cytosol] + Butanesulfonate [extracellular space] => ADP [cytosol] + H+ [cytosol] + Phosphate [cytosol] + Butanesulfonate [cytosol]

4. Cadminum transport out via antiport (CD2t4)
   Cadmium [cytosol] + H+ [extracellular space] + Potassium [extracellular space] => H+ [cytosol] + Potassium [cytosol] + Cadmium [extracellular space]
   Genes: WP_004304725.1

5. Citrate transport in via Ni complex (CITt12)
   Citrate [extracellular space] + H+ [extracellular space] + Nickel [extracellular space] => Citrate [cytosol] + H+ [cytosol] + Nickel [cytosol]

6. COAt
   CoA [extracellular space] <=> CoA [cytosol]

7. Cobalt (Co+2) transport via diffusion (extracellular to cytoplasm) (COBALTt5)
   Co2+ [cytosol] <=> Co2+ [extracellular space]
   Genes: WP_004302118.1

8. Chromate transport out via proton antiport (CRO4t3)
   H+ [extracellular space] + Chromate [cytosol] => H+ [cytosol] + Chromate [extracellular space]
   Genes: WP_004314486.1

9. Copper export via ATPase (Cut1), EC 3.6.3.4
   ATP [cytosol] + Cu2+ [cytosol] + H2O [cytosol] => ADP [cytosol] + H+ [cytosol] + Phosphate [cytosol] + Cu2+ [extracellular space]
   Genes: WP_004309286.1

10. D-alanine transport via proton symport (DALAt2r)
   D-Alanine [extracellular space] + H+ [extracellular space] <=> D-Alanine [cytosol] + H+ [cytosol]
   Genes: WP_004307999.1 or WP_004311272.1

11. Ethanesulfonate transport via ABC system (ETHSabc)
   ATP [cytosol] + H2O [cytosol] + Ethanesulfonate [extracellular space] => ADP [cytosol] + H+ [cytosol] + Phosphate [cytosol] + Ethanesulfonate [cytosol]

12. Iron (II) transport via ABC system (FE2abc)
   ATP [cytosol] + H2O [cytosol] + Fe2+ [extracellular space] => ADP [cytosol] + Fe2+ [cytosol] + H+ [cytosol] + Phosphate [cytosol]
   Genes: WP_004308362.1

13. D-fructose transport via PEP:Pyr PTS (FRUpts)
   Phosphoenolpyruvate [cytosol] + D-Fructose [extracellular space] => D-Fructose 1-phosphate [cytosol] + Pyruvate [cytosol]
   Genes: WP_004306750.1 or (WP_004265629.1 and WP_004265630.1 and WP_004306750.1)

14. D-fructose transport in via proton symport (periplasm) (FRUt3)
   D-Fructose [periplasm] + H+ [periplasm] => D-Fructose [cytosol] + H+ [cytosol]
   Genes: WP_004323079.1

15. L-glutamate transport via ABC system (GLUabc), EC 3.6.3.21
   ATP [cytosol] + H2O [cytosol] + L-Glutamate [extracellular space] => ADP [cytosol] + L-Glutamate [cytosol] + H+ [cytosol] + Phosphate [cytosol]
   Genes: WP_004326831.1 and WP_004326833.1

16. Hexadecanoate transport via proton symport (HDCAt2pp)
   H+ [periplasm] + Hexadecanoate (n-C16:0) [periplasm] => H+ [cytosol] + Hexadecanoate (n-C16:0) [cytosol]
   Genes: WP_004315155.1

17. Hexanesulfonate transport via ABC system (HEXSabc)
   ATP [cytosol] + H2O [cytosol] + Hexanesulfonate [extracellular space] => ADP [cytosol] + H+ [cytosol] + Phosphate [cytosol] + Hexanesulfonate [cytosol]

18. L-isoleucine transport via ABC system (ILEabc)
   ATP [cytosol] + H2O [cytosol] + L-Isoleucine [extracellular space] => ADP [cytosol] + H+ [cytosol] + L-Isoleucine [cytosol] + Phosphate [cytosol]
   Genes: (WP_004266037.1 and WP_004306166.1 and WP_004306168.1 and WP_004306171.1 and WP_004310392.1) or (WP_004306170.1 and WP_004321579.1 and WP_004321581.1 and WP_004321584.1 and WP_012584530.1)

19. Isethionate transport via ABC system (ISTNTabc)
   ATP [cytosol] + H2O [cytosol] + Isethionate [extracellular space] => ADP [cytosol] + H+ [cytosol] + Phosphate [cytosol] + Isethionate [cytosol]

20. L-leucine transport via ABC system (LEUabc)
   ATP [cytosol] + H2O [cytosol] + L-Leucine [extracellular space] => ADP [cytosol] + H+ [cytosol] + L-Leucine [cytosol] + Phosphate [cytosol]
   Genes: (WP_004266037.1 and WP_004306166.1 and WP_004306168.1 and WP_004306171.1 and WP_004310392.1) or (WP_004306170.1 and WP_004321579.1 and WP_004321581.1 and WP_004321584.1 and WP_012584530.1)

21. L lysine transport out via proton antiport reversible (LYSt3r)
   L-Lysine [cytosol] + H+ [extracellular space] => H+ [cytosol] + L-Lysine [extracellular space]
   Genes: WP_004309129.1

22. Maltose transport via ABC system (MALTabc), EC 3.6.3.19
   ATP [cytosol] + H2O [cytosol] + Maltose [extracellular space] => ADP [cytosol] + H+ [cytosol] + Maltose [cytosol] + Phosphate [cytosol]

23. L-methionine transport via ABC system (METabc)
   ATP [cytosol] + H2O [cytosol] + L-Methionine [extracellular space] => ADP [cytosol] + H+ [cytosol] + L-Methionine [cytosol] + Phosphate [cytosol]
   Genes: WP_004308711.1 and WP_004308713.1 and WP_004308714.1

24. L methionine R oxide transport via ABC system (METSRabc)
   ATP [cytosol] + H2O [cytosol] + L methionine R oxide [extracellular space] => ADP [cytosol] + H+ [cytosol] + Phosphate [cytosol] + L methionine R oxide [cytosol]
   Genes: WP_004308711.1 and WP_004308713.1 and WP_004308714.1

25. Magnesium transport in/out via permease (no H+) (MGt5)
   Magnesium [extracellular space] => Magnesium [cytosol]
   Genes: WP_004302118.1 or WP_004321317.1

26. NADH: quinone oxidoreductas, NQR-type (NADHNQR)
   4 H+ [cytosol] + Sodium [cytosol] + NADH [cytosol] + Ubiquinone-8 [cytosol] => NAD+ [cytosol] + Ubiquinol-8 [cytosol] + 3 H+ [periplasm] + Sodium [periplasm]
   Genes: WP_004300934.1 and WP_004300936.1 and WP_004300940.1 and WP_004300942.1 and WP_004300944.1 and WP_012584651.1

27. Nitrate transport in via proton symport (NO3t2)
   H+ [extracellular space] + Nitrate [extracellular space] => H+ [cytosol] + Nitrate [cytosol]
   Genes: WP_004323077.1

28. O-antigen unit (O5) translocase (OAO5t3pp)
   H+ [periplasm] + Undecaprenyl diphosphate galactose-rhamnose-mannose-abequose-acetyl [cytosol] => H+ [cytosol] + Undecaprenyl diphosphate galactose-rhamnose-mannose-abequose-acetyl [periplasm]

29. O-antigen unit (O5) translocase (OAO5t3ex)
   Undecaprenyl diphosphate galactose-rhamnose-mannose-abequose-acetyl [periplasm] => Undecaprenyl diphosphate galactose-rhamnose-mannose-abequose-acetyl [extracellular space]

30. Phosphate transport via ABC system (PIabc), EC 3.6.3.27
   ATP [cytosol] + H2O [cytosol] + Phosphate [extracellular space] => ADP [cytosol] + H+ [cytosol] + 2 Phosphate [cytosol]
   Genes: WP_004307150.1

31. Phosphate transport in/out via three Na+ symporter (PIt7)
   3 Sodium [extracellular space] + Phosphate [extracellular space] => 3 Sodium [cytosol] + Phosphate [cytosol]
   Genes: WP_004323828.1

32. Putrescine transport via ABC system (PTRCabc), EC 3.6.3.31
   ATP [cytosol] + H2O [cytosol] + Putrescine [extracellular space] => ADP [cytosol] + H+ [cytosol] + Phosphate [cytosol] + Putrescine [cytosol]
   Genes: WP_004307351.1 and WP_004307352.1 and WP_004307354.1 and WP_004307355.1

33. Agmatine/putrescine antiporter (periplasm) (AGMPTRCtpp)
   Putrescine [cytosol] + Agmatine [periplasm] <=> Agmatine [cytosol] + Putrescine [periplasm]
   Genes: WP_004316073.1

34. Ferredoxin:NAD oxidoreductase ( 2 protons traslocation) (RNF)
   3 H+ [cytosol] + NAD+ [cytosol] + Ferredoxin (reduced form 4:2) [cytosol] => NADH [cytosol] + 2 H+ [extracellular space] + Ferredoxin (oxidized form 4:2) [cytosol]
   Genes: WP_004303177.1 and WP_004309301.1 and WP_004309303.1 and WP_004309306.1 and WP_004309308.1 and WP_004314920.1

35. Sulfate transport in via proton symport (SO4t2)
   H+ [extracellular space] + Sulfate [extracellular space] => H+ [cytosol] + Sulfate [cytosol]
   Genes: WP_004312333.1 or WP_004322885.1

36. Sulfur diffusion (St)
   Sulfur [extracellular space] <=> Sulfur [cytosol]
   Genes: none (spontaneous)

37. Sulfoacetate transport via ABC system (SULAabc)
   ATP [cytosol] + H2O [cytosol] + Sulfoacetate [extracellular space] => ADP [cytosol] + H+ [cytosol] + Phosphate [cytosol] + Sulfoacetate [cytosol]

38. Sulfate transport via ABC system (SULabc), EC 3.6.3.25
   ATP [cytosol] + H2O [cytosol] + Sulfate [extracellular space] => ADP [cytosol] + H+ [cytosol] + Phosphate [cytosol] + Sulfate [cytosol]
   Genes: WP_004322885.1

39. Thiosulfate transport via ABC system (TSULabc), EC 3.6.3.25
   ATP [cytosol] + H2O [cytosol] + Thiosulfate [extracellular space] => ADP [cytosol] + H+ [cytosol] + Phosphate [cytosol] + Thiosulfate [cytosol]
   Genes: WP_004322885.1

40. Uracil transport in via proton symport (URAt2)
   H+ [extracellular space] + Uracil [extracellular space] => H+ [cytosol] + Uracil [cytosol]
   Genes: WP_004305179.1

41. Urate permease (URATEt_1)
   H+ [extracellular space] + Urate [extracellular space] <=> H+ [cytosol] + Urate [cytosol]
   Genes: WP_004304768.1

42. L-valine transport via ABC system (VALabc)
   ATP [cytosol] + H2O [cytosol] + L-Valine [extracellular space] => ADP [cytosol] + H+ [cytosol] + Phosphate [cytosol] + L-Valine [cytosol]
   Genes: (WP_004266037.1 and WP_004306166.1 and WP_004306168.1 and WP_004306171.1 and WP_004310392.1) or (WP_004306170.1 and WP_004321579.1 and WP_004321581.1 and WP_004321584.1 and WP_012584530.1)

43. Xanthine transport in via proton symport (XANt2)
   H+ [extracellular space] + Xanthine [extracellular space] => H+ [cytosol] + Xanthine [cytosol]
   Genes: WP_004265435.1 or WP_004304768.1 or WP_040828719.1

44. Zinc transport out via antiport (ZN2t4)
   Zinc [cytosol] + H+ [extracellular space] + Potassium [extracellular space] => H+ [cytosol] + Potassium [cytosol] + Zinc [extracellular space]
   Genes: WP_004304725.1

45. Nitrite transport in via proton symport, reversible (NO2t2r)
   H+ [extracellular space] + Nitrite [extracellular space] <=> H+ [cytosol] + Nitrite [cytosol]
   Genes: WP_004301707.1

46. Nitrate transport in via nitrite antiport (NO3t7)
   Nitrite [cytosol] + Nitrate [extracellular space] => Nitrate [cytosol] + Nitrite [extracellular space]
   Genes: WP_004301707.1